D-glycero-D-manno-heptose 7-phosphate biosynthesis in Desulfobacula phenolica

Class: Carbohydrate biosynthesis. Proteins placed by automatic annotation (unreviewed entries).

Sub-pathway: D-glycero-alpha-D-manno-heptose 7-phosphate and D-glycero-beta-D-manno-heptose 7-phosphate from sedoheptulose 7-phosphate
Step 1 of 1: D-sedoheptulose-7-phosphate isomerase (EC 5.3.1.28). Genes: gmhA (SAMN04487931_10418, A0A1H2F8N4)
  2 D-sedoheptulose 7-phosphate = D-glycero-alpha-D-manno-heptose 7-phosphate + D-glycero-beta-D-manno-heptose 7-phosphate [RHEA:27489]
